Organism: Ruthenibacterium lactatiformans, genome GCF_900683755.1 (Clostridia); 1 of 2 orthologous groups of one pathway present.

- AdhE, Succinate-semialdehyde dehydrogenase (COG1012; EC 1.2.1.16): E4L75_RS02510 (WP_082432153.1, 877 aa), E4L75_RS13150 (WP_270774938.1, 476 aa)
  (1) succinate semialdehyde + NADP(+) + H2O = succinate + NADPH + 2 H(+). (2) succinate semialdehyde + NAD(+) + H2O = succinate + NADH + 2 H(+)
Not found in this genome: PutA (COG0506)

Pathway or system: Proline degradation.
